A KEGG organism pathway
Organism: Alkalihalobacillus sp. LMS39 (Prokaryotes > Bacteria > Bacilli > Alkalihalobacillus)
Derived from the reference map by orthology, which does not show that the pathway is active here.

Reaction sequence 1
1) 5-Phospho-alpha-D-ribose 1-diphosphate <=> 1-(5-Phospho-D-ribosyl)-ATP. 1-(5-Phospho-D-ribosyl)-ATP + Diphosphate <=> ATP + 5-Phospho-alpha-D-ribose 1-diphosphate (R01071, EC 2.4.2.17). Catalysed by ATP phosphoribosyltransferase: hisG (MM271_21665); ATP phosphoribosyltransferase regulatory subunit: MM271_21670.
2) 1-(5-Phospho-D-ribosyl)-ATP => Phosphoribosyl-AMP. 1-(5-Phospho-D-ribosyl)-ATP + H2O <=> Phosphoribosyl-AMP + Diphosphate (R04035, EC 3.6.1.31). Catalysed by phosphoribosyl-AMP cyclohydrolase / phosphoribosyl-ATP pyrophosphohydrolase: hisIE (MM271_21635).
3) Phosphoribosyl-AMP => 5-(5-Phospho-D-ribosylaminoformimino)-1-(5-phosphoribosyl)-imidazole-4-carboxamide. Phosphoribosyl-AMP + H2O <=> 5-(5-Phospho-D-ribosylaminoformimino)-1-(5-phosphoribosyl)-imidazole-4-carboxamide (R04037, EC 3.5.4.19). Catalysed by phosphoribosyl-AMP cyclohydrolase / phosphoribosyl-ATP pyrophosphohydrolase: hisIE.
4) 5-(5-Phospho-D-ribosylaminoformimino)-1-(5-phosphoribosyl)-imidazole-4-carboxamide <=> N-(5'-Phospho-D-1'-ribulosylformimino)-5-amino-1-(5''-phospho-D-ribosyl)-4-imidazolecarboxamide (R04640, EC 5.3.1.16). Catalysed by phosphoribosylformimino-5-aminoimidazole carboxamide ribotide isomerase: hisA (MM271_21645).
5) N-(5'-Phospho-D-1'-ribulosylformimino)-5-amino-1-(5''-phospho-D-ribosyl)-4-imidazolecarboxamide => D-erythro-1-(Imidazol-4-yl)glycerol 3-phosphate. N-(5'-Phospho-D-1'-ribulosylformimino)-5-amino-1-(5''-phospho-D-ribosyl)-4-imidazolecarboxamide + L-Glutamine <=> D-erythro-1-(Imidazol-4-yl)glycerol 3-phosphate + 1-(5'-Phosphoribosyl)-5-amino-4-imidazolecarboxamide + L-Glutamate (R04558, EC 4.3.2.10). Catalysed by imidazole glycerol-phosphate synthase subunit HisF: hisF (MM271_21640); imidazole glycerol-phosphate synthase subunit HisH: hisH (MM271_21650).
6) D-erythro-1-(Imidazol-4-yl)glycerol 3-phosphate => 3-(Imidazol-4-yl)-2-oxopropyl phosphate. D-erythro-1-(Imidazol-4-yl)glycerol 3-phosphate <=> 3-(Imidazol-4-yl)-2-oxopropyl phosphate + H2O (R03457, EC 4.2.1.19). Catalysed by imidazoleglycerol-phosphate dehydratase: hisB (MM271_21655).
7) 3-(Imidazol-4-yl)-2-oxopropyl phosphate <=> L-Histidinol phosphate. L-Histidinol phosphate + 2-Oxoglutarate <=> 3-(Imidazol-4-yl)-2-oxopropyl phosphate + L-Glutamate (R03243, EC 2.6.1.9). Catalysed by histidinol-phosphate aminotransferase: hisC (MM271_13840).
8) L-Histidinol phosphate => L-Histidinol. L-Histidinol phosphate + H2O <=> L-Histidinol + Orthophosphate (R03013, EC 3.1.3.15). Catalysed by histidinol-phosphatase (PHP family): hisJ (MM271_20055).
9) L-Histidinol => L-Histidinal. L-Histidinol + NAD+ <=> L-Histidinal + NADH + H+ (R03012, EC 1.1.1.23). Catalysed by histidinol dehydrogenase: hisD (MM271_21660).
10) L-Histidinal => L-Histidine. L-Histidinal + H2O + NAD+ <=> L-Histidine + NADH + H+ (R01163, EC 1.1.1.23). Catalysed by histidinol dehydrogenase: hisD.

Reaction sequence 2 (genes listed for only part of it)
1) L-Histidine => Urocanate. L-Histidine <=> Urocanate + Ammonia (R01168, EC 4.3.1.3). Catalysed by histidine ammonia-lyase: hutH (MM271_22795).
2) Urocanate => 4-Imidazolone-5-propanoate. 4-Imidazolone-5-propanoate <=> Urocanate + H2O (R02914, EC 4.2.1.49). Catalysed by urocanate hydratase: hutU (MM271_22790).
3) 4-Imidazolone-5-propanoate => N-Formimino-L-glutamate. 4-Imidazolone-5-propanoate + H2O <=> N-Formimino-L-glutamate (R02288, EC 3.5.2.7). Catalysed by imidazolonepropionase: hutI (MM271_22785).
4) N-Formimino-L-glutamate => N-Formyl-L-glutamate. Reaction R02286. No gene is listed for this step.
5) N-Formyl-L-glutamate => L-Glutamate. Reaction R00525. No gene is listed for this step.
Alternative to steps 4-5: N-Formimino-L-glutamate => L-Glutamate. N-Formimino-L-glutamate + H2O <=> L-Glutamate + Formamide (R02285, EC 3.5.3.8). Catalysed by formiminoglutamase: MM271_22780.

Further reactions
Imidazole-4-acetaldehyde => Imidazole-4-acetate. Imidazole-4-acetaldehyde + NAD+ + H2O <=> Imidazole-4-acetate + NADH + H+ (R04065, EC 1.2.1.3). Catalysed by aldehyde dehydrogenase (NAD+): MM271_14745.

Name of this pathway: Histidine metabolism - Alkalihalobacillus sp. LMS39
KEGG pathway alkl00340
Class: Metabolism > Amino acid metabolism

Modules complete in this genome
Histidine biosynthesis, PRPP => histidine (M00026)
Histidine degradation, histidine => N-formiminoglutamate => glutamate (M00045)
